Organism: Beta vulgaris subsp. vulgaris
Source: MapMan bin assignment (MapMan store resource 534)

Genes assigned to this bin (1):
- bv2_026830_asay

MapMan bin: Solute transport > primary active transport > P-type ATPase superfamily > P5 family > P5-type cation-transporting ATPase (MIA)
Identifier: 24.1.2.5.1
Parent bin: Solute transport > primary active transport > P-type ATPase superfamily > P5 family
